Phosphatidylinositol phosphate biosynthesis in Streptomyces hoynatensis

Class: Phospholipid metabolism. Proteins placed by automatic annotation (unreviewed entries).

Member. Genes: D7294_05940 (A0A3A9ZBH3)
  a CDP-1,2-diacyl-sn-glycerol + 1D-myo-inositol 3-phosphate = a 1,2-diacyl-sn-glycero-3-phospho-(1D-myo-inositol-3-phosphate) + CMP + H(+) [RHEA:60504]
  1,2-di-(9Z-octadecenoyl)-sn-glycero-3-cytidine-5'-diphosphate + 1D-myo-inositol 3-phosphate = 1,2-di-(9Z-octadecenoyl)-sn-glycero-3-phospho-(1D-myo-inositol-3-phosphate) + CMP + H(+) [RHEA:61216]
